One subsystem of Path2Models BMID000000140710, a genome-scale metabolic model of Shigella boydii serotype 18 (strain CDC 3083-94 / BS512): 101 reactions and 135 genes.
The model assigns no subsystems; reactions are grouped by the KEGG pathway of their KEGG reaction, so a group may be only a fragment of its pathway. Arrows are two-way because the pipeline did not curate directions.

1. ATP:pyruvate 2-O-phosphotransferase, EC 2.7.1.40
   pyruvate + ATP ⇌ H(+) + ADP + phosphoenolpyruvate  (intracellular)
   Genes: SbBS512_E1877 or SbBS512_E2130 or SbBS512_E2893 or SbBS512_E1905 or MetaCyc_GI0O_1879_MONOMER or MetaCyc_GI0O_2133_MONOMER

2. GTP:pyruvate 2-O-phosphotransferase, EC 2.7.1.40
   H(+) + pyruvate + GTP ⇌ H(+) + GDP(2-) + phosphoenolpyruvate  (intracellular)
   Genes: SbBS512_E1877 or SbBS512_E2130 or SbBS512_E2893

3. 2'-Deoxyguanosine 5'-diphosphate:oxidized-thioredoxin 2'-oxidoreductase, EC 1.17.4.1
   thioredoxin + GDP(2-) ⇌ thioredoxin disulfide + H2O + dGDP  (intracellular)
   Genes: SbBS512_E2614 or SbBS512_E2615 or SbBS512_E3203 or SbBS512_E3204

4. ATP:dGMP phosphotransferase, EC 2.7.4.12, 2.7.4.8
   dGDP + ADP ⇌ ATP + dGMP(2-)  (intracellular)
   Genes: SbBS512_E4099

5. 2'-Deoxyguanosine 5'-monophosphate phosphohydrolase, EC 3.1.3.2, 3.1.3.31, 3.1.3.5, 3.1.3.6, 3.6.1.11
   H2O + dGMP(2-) ⇌ 2'-deoxyguanosine + phosphate  (intracellular)
   Genes: SbBS512_A0223 or SbBS512_E0415 or SbBS512_E2667 or SbBS512_E3130 or SbBS512_E4917

6. Deoxyguanosine:orthophosphate ribosyltransferase, EC 2.4.2.1, 2.4.2.4
   guanine + 2-deoxy-alpha-D-ribose 1-phosphate(2-) ⇌ 2'-deoxyguanosine + phosphate  (intracellular)
   Genes: SbBS512_E4931

7. dGTP triphosphohydrolase, EC 3.1.5.1
   H2O + dGTP(3-) ⇌ H(+) + triphosphate(4-) + 2'-deoxyguanosine  (intracellular)
   Genes: SbBS512_E0152 or MetaCyc_GI0O_152_MONOMER

8. ATP:deoxyguanosine 5'-phosphotransferase, EC 2.7.1.113, 2.7.1.74
   H(+) + dGMP(2-) + ADP ⇌ ATP + 2'-deoxyguanosine  (intracellular)
   Genes: SbBS512_A0223 or SbBS512_E0415 or SbBS512_E2667 or SbBS512_E3130 or SbBS512_E4917

9. 2'-Deoxyguanosine 5'-triphosphate diphosphohydrolase, EC 3.5.4.25, 3.6.1.-, 3.6.1.19, 3.6.1.23, 3.6.1.55, 3.6.1.56
   H2O + dGTP(3-) ⇌ H(+) + diphosphate(3-) + dGMP(2-)  (intracellular)
   Genes: SbBS512_E3386

10. 5-phosphoribosylamine:diphosphate phospho-alpha-D-ribosyltransferase (glutamate-amidating), EC 2.4.2.14
   H2O + L-glutamine zwitterion + 5-phosphoribosyl diphosphate ⇌ diphosphate(3-) + 5-phosphonato-D-ribosylaminium(1-) + L-glutamate  (intracellular)
   Genes: SbBS512_E2690 or MetaCyc_GI0O_2688_MONOMER

11. Xanthosine-5'-phosphate:L-glutamine amido-ligase (AMP-forming), EC 6.3.4.1, 6.3.5.2
   H2O + 5'-xanthylate(2-) + ATP + L-glutamine zwitterion ⇌ 2 H(+) + diphosphate(3-) + GMP(3-) + AMP + L-glutamate  (intracellular)
   Genes: SbBS512_E2882 or MetaCyc_GI0O_217_MONOMER or MetaCyc_GI0O_2878_MONOMER

12. 5'-Phosphoribosylformylglycinamide:L-glutamine amido-ligase (ADP-forming), EC 6.3.5.3
   H2O + ATP + L-glutamine zwitterion + N(2)-formyl-N(1)-(5-phospho-D-ribosyl)glycinamide(2-) ⇌ H(+) + 2-(Formamido)-N1-(5-prime-phosphoribosyl)acetamidine + ADP + L-glutamate + phosphate  (intracellular)
   Genes: SbBS512_E2922 or MetaCyc_GI0O_2922_MONOMER

13. 2-(Formamido)-N1-(5-phosphoribosyl)acetamidine cyclo-ligase (ADP-forming), EC 6.3.3.1
   H(+) + ATP + 2-(Formamido)-N1-(5-prime-phosphoribosyl)acetamidine ⇌ H(+) + 5-amino-1-(5-phosphonato-D-ribosyl)imidazol-3-ium + ADP + phosphate  (intracellular)
   Genes: SbBS512_E2873 or MetaCyc_GI0O_2869_MONOMER

14. 5-amino-1-(5-phospho-D-ribosyl)imidazole:carbon-dioxide ligase (ADP-forming), EC 6.3.4.18
   2 H(+) + 5-carboxylatoamino-1-(5-O-phosphonato-D-ribosyl)imidazole(3-) + ADP + phosphate ⇌ ATP + 5-amino-1-(5-phosphonato-D-ribosyl)imidazol-3-ium + bicarbonate  (intracellular)
   Genes: SbBS512_E0452 or MetaCyc_GI0O_450_MONOMER

15. 1-(5-phospho-D-ribosyl)-5-amino-4-imidazolecarboxylate carboxy-lyase, EC 4.1.1.21
   2 H(+) + 5-amino-1-(5-phosphonato-D-ribosyl)imidazole-4-carboxylate ⇌ CO(2) + 5-amino-1-(5-phosphonato-D-ribosyl)imidazol-3-ium  (intracellular)
   Genes: MetaCyc_GI0O_449_MONOMER or MetaCyc_GI0O_450_MONOMER

16. (S)-ureidoglycolate amidohydrolase (decarboxylating), EC 3.5.3.19
   2 H(+) + H2O + (-)-ureidoglycolate ⇌ CO(2) + 2 NH4(+) + glyoxylate  (intracellular)
   Genes: SbBS512_E0439 or MetaCyc_GI0O_437_MONOMER

17. ATP:carbamate phosphotransferase, EC 2.7.2.2
   2 H(+) + carbamoyl phosphate(2-) + ADP ⇌ CO(2) + NH4(+) + ATP  (intracellular)

18. Deoxyadenosine aminohydrolase, EC 3.5.4.17, 3.5.4.4
   H(+) + H2O + 2'-deoxyadenosine ⇌ NH4(+) + 2'-deoxyinosine  (intracellular)
   Genes: SbBS512_E1811 or MetaCyc_GI0O_1813_MONOMER

19. Deoxyinosine:orthophosphate ribosyltransferase, EC 2.4.2.1, 2.4.2.4
   hypoxanthine + 2-deoxy-alpha-D-ribose 1-phosphate(2-) ⇌ phosphate + 2'-deoxyinosine  (intracellular)
   Genes: SbBS512_E4931

20. Adenosine aminohydrolase, EC 3.5.4.4
   H(+) + H2O + adenosine ⇌ NH4(+) + inosine  (intracellular)
   Genes: SbBS512_E1811 or MetaCyc_GI0O_1813_MONOMER

21. ATP:inosine 5'-phosphotransferase, EC 2.7.1.73
   H(+) + IMP(2-) + ADP ⇌ ATP + inosine  (intracellular)
   Genes: SbBS512_E0409 or MetaCyc_GI0O_405_MONOMER

22. Inosine 5'-monophosphate phosphohydrolase, EC 3.1.3.1, 3.1.3.31, 3.1.3.5
   inosine + phosphate ⇌ IMP(2-) + H2O  (intracellular)
   Genes: SbBS512_A0223 or SbBS512_E0415 or SbBS512_E2667 or SbBS512_E3130 or SbBS512_E4917

23. IMP:L-aspartate ligase (GDP-forming), EC 6.3.4.4
   H(+) + IMP(2-) + L-aspartate(1-) + GTP ⇌ 2 H(+) + GDP(2-) + N(6)-(1,2-dicarboxylatoethyl)-AMP(4-) + phosphate  (intracellular)
   Genes: SbBS512_E4708 or MetaCyc_GI0O_4703_MONOMER

24. N6-(1,2-dicarboxyethyl)AMP AMP-lyase (fumarate-forming), EC 4.3.2.2
   AMP + fumarate(2-) ⇌ N(6)-(1,2-dicarboxylatoethyl)-AMP(4-)  (intracellular)
   Genes: SbBS512_E1309 or MetaCyc_GI0O_1309_MONOMER

25. ATP:GMP phosphotransferase, EC 2.7.4.8
   H(+) + GMP(3-) + ATP ⇌ GDP(2-) + ADP  (intracellular)
   Genes: SbBS512_E4099 or MetaCyc_GI0O_4097_MONOMER

26. guanosine-3',5'-bis(diphosphate) 3'-diphosphohydrolase, EC 3.1.7.2
   H(+) + guanosine 3',5'-bis(diphosphate) + H2O ⇌ diphosphate(3-) + GDP(2-)  (intracellular)
   Genes: SbBS512_E4101 or MetaCyc_GI0O_4099_MONOMER

27. polyribonucleotide:phosphate guanylyltransferase, EC 2.7.7.8
   A 3'-phosphopolynucleotide + phosphate ⇌ GDP(2-) + A 3'-phosphopolynucleotide  (intracellular)
   Genes: SbBS512_E3607

28. polyribonucleotide:phosphate adenylyltransferase, EC 2.7.7.8
   A 3'-phosphopolynucleotide + phosphate ⇌ A 3'-phosphopolynucleotide + ADP  (intracellular)
   Genes: SbBS512_E3607

29. ATP:polynucleotide adenylyltransferase, EC 2.7.7.19, 2.7.7.48, 2.7.7.6
   ATP + A 3'-phosphopolynucleotide ⇌ diphosphate(3-) + A 3'-phosphopolynucleotide  (intracellular)
   Genes: SbBS512_E3681 or SbBS512_E4100 or SbBS512_E4475 or SbBS512_E4476

30. GTP:RNA guanylyltransferase (DNA-directed), EC 2.7.7.48, 2.7.7.6
   A 3'-phosphopolynucleotide + GTP ⇌ diphosphate(3-) + A 3'-phosphopolynucleotide  (intracellular)
   Genes: SbBS512_E3681 or SbBS512_E4100 or SbBS512_E4475 or SbBS512_E4476

31. ATP diphosphate-lyase (cyclizing; 3',5'-cyclic-AMP-forming), EC 4.6.1.1
   ATP ⇌ diphosphate(3-) + 3',5'-cyclic AMP(1-)  (intracellular)
   Genes: SbBS512_E4265 or MetaCyc_GI0O_3486_MONOMER or MetaCyc_GI0O_4261_MONOMER

32. adenosine 3',5'-phosphate 5'-nucleotidohydrolase, EC 3.1.4.17, 3.1.4.53
   H2O + 3',5'-cyclic AMP(1-) ⇌ H(+) + AMP  (intracellular)
   Genes: MetaCyc_GI0O_1754_MONOMER or MetaCyc_GI0O_3464_MONOMER

33. Deoxyadenosine 5'-triphosphate:DNA deoxynucleotidyltransferase (DNA-directed), EC 2.7.7.7
   diphosphate(3-) + DNA ⇌ dATP + DNA  (intracellular)
   Genes: SbBS512_E0177 or SbBS512_E0211 or SbBS512_E0402 or SbBS512_E0611 or SbBS512_E2117 or SbBS512_E2225 or SbBS512_E4224 or SbBS512_E4337 or SbBS512_E4822 or SbBS512_E4915

34. 2'-Deoxyadenosine 5'-triphosphate:oxydized-thioredoxin 2'-oxidoreductase, EC 1.17.4.2
   thioredoxin + ATP ⇌ thioredoxin disulfide + H2O + dATP  (intracellular)
   Genes: SbBS512_E4846

35. ATP:dADP phosphotransferase, EC 2.7.4.6
   ATP + dADP ⇌ dATP + ADP  (intracellular)
   Genes: SbBS512_E2893 or SbBS512_E1877 or SbBS512_E2130 or MetaCyc_GI0O_2890_MONOMER

36. dATP:pyruvate 2-O-phosphotransferase, EC 2.7.1.40
   pyruvate + dATP ⇌ H(+) + dADP + phosphoenolpyruvate  (intracellular)
   Genes: SbBS512_E1877 or SbBS512_E2130 or SbBS512_E2893

37. 2'-Deoxyadenosine 5'-diphosphate:oxidized-thioredoxin 2'-oxidoreductase, EC 1.17.4.1
   thioredoxin + ADP ⇌ thioredoxin disulfide + H2O + dADP  (intracellular)
   Genes: SbBS512_E2614 or SbBS512_E2615 or SbBS512_E3203 or SbBS512_E3204 or MetaCyc_GI0O_2613_MONOMER or MetaCyc_GI0O_2614_MONOMER or MetaCyc_GI0O_3086_MONOMER or MetaCyc_GI0O_3202_MONOMER or MetaCyc_GI0O_3203_MONOMER

38. ATP:dAMP phosphotransferase, EC 2.7.4.11, 2.7.4.3
   dADP + ADP ⇌ ATP + dAMP  (intracellular)
   Genes: SbBS512_E0406

39. 2'-Deoxyadenosine 5'-monophosphate phosphohydrolase, EC 3.1.3.5
   H2O + dAMP ⇌ 2'-deoxyadenosine + phosphate  (intracellular)
   Genes: SbBS512_A0223 or SbBS512_E0415 or SbBS512_E2667 or SbBS512_E3130 or SbBS512_E4917

40. Deoxyadenosine:orthophosphate ribosyltransferase, EC 2.4.2.1, 2.4.2.4
   adenine + 2-deoxy-alpha-D-ribose 1-phosphate(2-) ⇌ 2'-deoxyadenosine + phosphate  (intracellular)
   Genes: SbBS512_E4931

41. ATP:deoxyadenosine 5'-phosphotransferase, EC 2.7.1.74, 2.7.1.76
   H(+) + dAMP + ADP ⇌ ATP + 2'-deoxyadenosine  (intracellular)
   Genes: SbBS512_A0223 or SbBS512_E0415 or SbBS512_E2667 or SbBS512_E3130 or SbBS512_E4917

42. 2'-Deoxyguanosine 5'-triphosphate:oxydized-thioredoxin 2'-oxidoreductase, EC 1.17.4.2
   thioredoxin + GTP ⇌ thioredoxin disulfide + H2O + dGTP(3-)  (intracellular)
   Genes: SbBS512_E4846

43. ATP:dGDP phosphotransferase, EC 2.7.4.6
   H(+) + ATP + dGDP ⇌ dGTP(3-) + ADP  (intracellular)
   Genes: SbBS512_E2893 or SbBS512_E1877 or SbBS512_E2130 or MetaCyc_GI0O_2890_MONOMER

44. Deoxyguanosine 5'-triphosphate:DNA deoxynucleotidyltransferase (DNA-directed), EC 2.7.7.7
   diphosphate(3-) + DNA ⇌ dGTP(3-) + DNA  (intracellular)
   Genes: SbBS512_E0177 or SbBS512_E0211 or SbBS512_E0402 or SbBS512_E0611 or SbBS512_E2117 or SbBS512_E2225 or SbBS512_E4224 or SbBS512_E4337 or SbBS512_E4822 or SbBS512_E4915

45. dGTP:pyruvate 2-O-phosphotransferase, EC 2.7.1.40
   pyruvate + dGTP(3-) ⇌ H(+) + dGDP + phosphoenolpyruvate  (intracellular)
   Genes: SbBS512_E1877 or SbBS512_E2130 or SbBS512_E2893

46. AMP:diphosphate phospho-D-ribosyltransferase, EC 2.4.2.7, 2.4.2.8
   adenine + 5-phosphoribosyl diphosphate ⇌ diphosphate(3-) + AMP  (intracellular)
   Genes: SbBS512_E0401 or MetaCyc_GI0O_397_MONOMER

47. Xanthosine-5'-phosphate:ammonia ligase (AMP-forming), EC 6.3.4.1, 6.3.5.2
   2 H(+) + diphosphate(3-) + GMP(3-) + AMP ⇌ NH4(+) + 5'-xanthylate(2-) + ATP  (intracellular)
   Genes: SbBS512_E2882 or MetaCyc_GI0O_2878_MONOMER

48. Adenine aminohydrolase, EC 3.5.4.2
   H(+) + adenine + H2O ⇌ NH4(+) + hypoxanthine  (intracellular)
   Genes: SbBS512_E4254 or MetaCyc_GI0O_4249_MONOMER

49. IMP:diphosphate phospho-D-ribosyltransferase, EC 2.4.2.8
   hypoxanthine + 5-phosphoribosyl diphosphate ⇌ diphosphate(3-) + IMP(2-)  (intracellular)
   Genes: SbBS512_E0118 or MetaCyc_GI0O_118_MONOMER

50. inosine-5'-phosphate:NADP+ oxidoreductase (aminating), EC 1.6.6.8, 1.7.1.7
   2 H(+) + GMP(3-) + NADPH ⇌ IMP(2-) + NH4(+) + NADP(+)  (intracellular)
   Genes: SbBS512_E0097 or MetaCyc_GI0O_97_MONOMER

51. IMP:NAD+ oxidoreductase, EC 1.1.1.205
   H(+) + NADH(2-) + 5'-xanthylate(2-) ⇌ IMP(2-) + H2O + NAD(+)  (intracellular)
   Genes: SbBS512_E2883 or MetaCyc_GI0O_2879_MONOMER

52. Inosine 5'-triphosphate pyrophosphohydrolase, EC 3.6.1.-, 3.6.1.19, 3.6.1.8
   H2O + ITP(3-) ⇌ H(+) + diphosphate(3-) + IMP(2-)  (intracellular)
   Genes: SbBS512_E3092 or SbBS512_E3386

53. IMP 1,2-hydrolase (decyclizing), EC 2.1.2.3, 3.5.4.10
   IMP(2-) + H2O ⇌ 5-formamido-1-(5-phospho-D-ribosyl)imidazole-4-carboxamide(2-)  (intracellular)
   Genes: SbBS512_E4498 or MetaCyc_GI0O_4494_MONOMER

54. 10-Formyltetrahydrofolate:5'-phosphoribosyl-5-amino-4-imidazolecarboxamide formyltransferase, EC 2.1.2.3
   10-formyltetrahydrofolate(2-) + 5-amino-1-(5-phospho-D-ribosyl)imidazole-4-carboxamide(2-) ⇌ 5-formamido-1-(5-phospho-D-ribosyl)imidazole-4-carboxamide(2-) + (6S)-5,6,7,8-tetrahydrofolate  (intracellular)
   Genes: SbBS512_E4498 or SbBS512_E2124 or SbBS512_E2874 or MetaCyc_GI0O_4494_MONOMER

55. 5-formaminoimidazole-4-carboxamide-1-beta-D-ribofuranosyl 5'-monophosphate synthetase, EC 6.3.4.-
   ATP + 5-amino-1-(5-phospho-D-ribosyl)imidazole-4-carboxamide(2-) + formate ⇌ 5-formamido-1-(5-phospho-D-ribosyl)imidazole-4-carboxamide(2-) + ADP + phosphate  (intracellular)
   Genes: SbBS512_E4498

56. 10-Formyltetrahydrofolate:5'-phosphoribosylglycinamide formyltransferase, EC 2.1.2.2
   H(+) + N(2)-formyl-N(1)-(5-phospho-D-ribosyl)glycinamide(2-) + (6S)-5,6,7,8-tetrahydrofolate ⇌ 10-formyltetrahydrofolate(2-) + N(1)-(5-phospho-D-ribosyl)glycinamide(1-)  (intracellular)
   Genes: SbBS512_E2124 or SbBS512_E2874 or SbBS512_E4498 or MetaCyc_GI0O_2870_MONOMER

57. 5-Phospho-D-ribosylamine:glycine ligase (ADP-forming), EC 6.3.4.13
   H(+) + N(1)-(5-phospho-D-ribosyl)glycinamide(1-) + ADP + phosphate ⇌ glycine + ATP + 5-phosphonato-D-ribosylaminium(1-)  (intracellular)
   Genes: SbBS512_E4496 or MetaCyc_GI0O_4493_MONOMER

58. 5'-Inosinate phosphoribohydrolase, EC 3.2.2.12
   hypoxanthine + D-ribose 5-phosphate ⇌ IMP(2-) + H2O  (intracellular)
   Genes: SbBS512_E0118

59. XMP:pyrophosphate phosphoribosyltransferase, EC 2.4.2.22, 2.4.2.8
   9H-xanthine + 5-phosphoribosyl diphosphate ⇌ diphosphate(3-) + 5'-xanthylate(2-)  (intracellular)
   Genes: SbBS512_E0118 or SbBS512_E0235 or MetaCyc_GI0O_232_MONOMER

60. GMP:diphosphate 5-phospho-alpha-D-ribosyltransferase, EC 2.4.2.22, 2.4.2.7, 2.4.2.8
   guanine + 5-phosphoribosyl diphosphate ⇌ diphosphate(3-) + GMP(3-)  (intracellular)
   Genes: SbBS512_E0118 or SbBS512_E0235 or SbBS512_E0401 or MetaCyc_GI0O_118_MONOMER

61. Guanosine 5'-monophosphate phosphohydrolase, EC 3.1.3.1, 3.1.3.2, 3.1.3.25, 3.1.3.31, 3.1.3.5, 3.1.3.6, 3.6.1.11
   guanosine + phosphate ⇌ GMP(3-) + H2O  (intracellular)
   Genes: SbBS512_A0223 or SbBS512_E0415 or SbBS512_E2667 or SbBS512_E3130 or SbBS512_E4917

62. ATP:guanosine 5'-phosphotransferase, EC 2.7.1.73
   H(+) + GMP(3-) + ADP ⇌ ATP + guanosine  (intracellular)
   Genes: SbBS512_E0409 or MetaCyc_GI0O_405_MONOMER

63. guanosine:phosphate alpha-D-ribosyltransferase, EC 2.4.2.1, 2.4.2.15
   guanine + alpha-D-ribose 1-phosphate(2-) ⇌ guanosine + phosphate  (intracellular)
   Genes: SbBS512_E4931 or MetaCyc_GI0O_4922_MONOMER

64. Guanosine ribohydrolase, EC 3.2.2.1, 3.2.2.2, 3.2.2.8
   H2O + guanosine ⇌ guanine + beta-D-ribose  (intracellular)
   Genes: SbBS512_E0804

65. Inosine ribohydrolase, EC 3.2.2.1, 3.2.2.2, 3.2.2.8
   H2O + inosine ⇌ hypoxanthine + beta-D-ribose  (intracellular)
   Genes: SbBS512_E0804

66. Adenosine ribohydrolase, EC 3.2.2.1, 3.2.2.7, 3.2.2.8
   H2O + adenosine ⇌ adenine + beta-D-ribose  (intracellular)
   Genes: SbBS512_E0804 or SbBS512_E4931

67. AMP phosphoribohydrolase, EC 3.2.2.4
   adenine + D-ribose 5-phosphate ⇌ AMP + H2O  (intracellular)
   Genes: SbBS512_E0986 or MetaCyc_GI0O_982_MONOMER

68. Adenosine:phosphate alpha-D-ribosyltransferase, EC 2.4.2.1, 2.4.2.28
   adenosine + phosphate ⇌ adenine + alpha-D-ribose 1-phosphate(2-)  (intracellular)
   Genes: SbBS512_E4931 or SbBS512_E0804

69. D-Ribose 1,5-phosphomutase, EC 5.4.2.2, 5.4.2.7
   alpha-D-ribose 1-phosphate(2-) ⇌ D-ribose 5-phosphate  (intracellular)
   Genes: SbBS512_E4930 or SbBS512_E0562 or MetaCyc_GI0O_4921_MONOMER

70. ATP:D-ribose-5-phosphate diphosphotransferase, EC 2.7.6.1
   H(+) + AMP + 5-phosphoribosyl diphosphate ⇌ ATP + D-ribose 5-phosphate  (intracellular)
   Genes: SbBS512_E1371 or MetaCyc_GI0O_1371_MONOMER

71. ADP-ribose ribophosphohydrolase, EC 3.6.1.-, 3.6.1.13, 3.6.1.21, 3.6.1.53
   H2O + ADP-D-ribose ⇌ 2 H(+) + AMP + D-ribose 5-phosphate  (intracellular)
   Genes: SbBS512_E3467 or SbBS512_E3774 or MetaCyc_GI0O_3466_MONOMER or MetaCyc_GI0O_3774_MONOMER

72. Xanthosine:orthophosphate ribosyltransferase, EC 2.4.2.-, 2.4.2.1
   9H-xanthine + alpha-D-ribose 1-phosphate(2-) ⇌ xanthosine + phosphate  (intracellular)
   Genes: SbBS512_E4931 or MetaCyc_GI0O_4922_MONOMER

73. Xanthosine 5'-phosphate phosphohydrolase, EC 3.1.3.5
   H2O + 5'-xanthylate(2-) ⇌ xanthosine + phosphate  (intracellular)
   Genes: SbBS512_A0223 or SbBS512_E0415 or SbBS512_E2667 or SbBS512_E3130 or SbBS512_E4917

74. inosine:phosphate alpha-D-ribosyltransferase, EC 2.4.2.1, 2.4.2.15, 2.4.2.44
   hypoxanthine + alpha-D-ribose 1-phosphate(2-) ⇌ inosine + phosphate  (intracellular)
   Genes: SbBS512_E4931

75. GTP diphosphohydrolase (diphosphate-forming), EC 3.5.4.25, 3.6.1.19, 3.6.1.55, 3.6.1.8, 3.6.1.9
   H2O + GTP ⇌ H(+) + diphosphate(3-) + GMP(3-)  (intracellular)
   Genes: SbBS512_E3092 or SbBS512_E3386

76. ATP:sulfate adenylyltransferase, EC 2.7.7.4
   H(+) + ATP + sulfate ⇌ diphosphate(3-) + adenosine 5'-phosphosulfate  (intracellular)
   Genes: SbBS512_E3122 or SbBS512_E3123 or MetaCyc_GI0O_3120_MONOMER or MetaCyc_GI0O_3121_MONOMER

77. ATP:adenylylsulfate 3'-phosphotransferase, EC 2.7.1.25
   H(+) + 3'-phosphoadenosine-5'-phosphosulfate + ADP ⇌ adenosine 5'-phosphosulfate + ATP  (intracellular)
   Genes: SbBS512_E3124 or SbBS512_E4758 or MetaCyc_GI0O_3122_MONOMER

78. XTP pyrophosphohydrolase, EC 3.6.1.-, 3.6.1.19
   H(+) + diphosphate(3-) + 5'-xanthylate(2-) ⇌ XTP(3-) + H2O  (intracellular)
   Genes: SbBS512_E3386

79. ATP diphosphohydrolase (diphosphate-forming), EC 3.6.1.8, 6.5.1.1, 6.5.1.3
   H2O + ATP ⇌ H(+) + diphosphate(3-) + AMP  (intracellular)
   Genes: SbBS512_E3092

80. 2'-Deoxyinosine-5'-triphosphate pyrophosphohydrolase, EC 3.6.1.-, 3.6.1.19
   dITP + H2O ⇌ H(+) + diphosphate(3-) + dIMP  (intracellular)
   Genes: SbBS512_E3386

81. GTP diphosphate-lyase (cyclizing; 3',5'-cyclic-GMP-forming), EC 4.6.1.1, 4.6.1.2
   diphosphate(3-) + 3',5'-cyclic GMP(1-) ⇌ GTP  (intracellular)
   Genes: SbBS512_E4265

82. 1-(5'-Phosphoribosyl)-5-amino-4-imidazolecarboxamide:pyrophosphate phosphoribosyltransferase, EC 2.4.2.7
   5-phosphoribosyl diphosphate + 5-amino-4-imidazolecarboxyamide ⇌ diphosphate(3-) + 5-amino-1-(5-phospho-D-ribosyl)imidazole-4-carboxamide(2-)  (intracellular)
   Genes: SbBS512_E0401

83. 1-(5'-Phosphoribosyl)-5-amino-4-(N-succinocarboxamide)-imidazole AMP-lyase, EC 4.3.2.2
   (2S)-2-[5-amino-1-(5-O-phosphonato-beta-D-ribosyl)imidazole-4-carboxamido]succinate ⇌ 5-amino-1-(5-phospho-D-ribosyl)imidazole-4-carboxamide(2-) + fumarate(2-)  (intracellular)
   Genes: SbBS512_E1309 or MetaCyc_GI0O_1309_MONOMER

84. Ureidoglycine aminohydrolase, EC 3.5.3.-, 3.5.3.9
   H2O + (S)-2-ureidoglycine ⇌ NH4(+) + (-)-ureidoglycolate  (intracellular)

85. ATP:GDP phosphotransferase, EC 2.7.4.6, 2.7.4.8
   H(+) + GTP + ADP ⇌ ATP + GDP(2-)  (intracellular)
   Genes: SbBS512_E2893 or SbBS512_E1877 or SbBS512_E2130 or MetaCyc_GI0O_2890_MONOMER

86. GTP phosphohydrolase, EC 3.6.1.15, 3.6.1.3, 3.6.1.5, 3.6.5.-, 3.6.5.1, 3.6.5.2, 3.6.5.3, 3.6.5.4, 3.6.5.5, 3.6.5.6, 3.6.5.n1
   H(+) + H2O + GTP ⇌ H(+) + GDP(2-) + phosphate  (intracellular)
   Genes: MetaCyc_GI0O_4947_MONOMER or MetaCyc_GI0O_5181_MONOMER or MetaCyc_GI0O_3587_MONOMER or MetaCyc_GI0O_4699_MONOMER

87. 1-(5-Phosphoribosyl)-5-amino-4-carboxyimidazole:L-aspartate ligase (ADP-forming), EC 6.3.2.6
   H(+) + (2S)-2-[5-amino-1-(5-O-phosphonato-beta-D-ribosyl)imidazole-4-carboxamido]succinate + ADP + phosphate ⇌ ATP + L-aspartate(1-) + 5-amino-1-(5-phosphonato-D-ribosyl)imidazole-4-carboxylate  (intracellular)
   Genes: SbBS512_E2848 or MetaCyc_GI0O_2844_MONOMER

88. 5-carboxyamino-1-(5-phospho-D-ribosyl)imidazole carboxymutase, EC 5.4.99.18
   5-amino-1-(5-phosphonato-D-ribosyl)imidazole-4-carboxylate ⇌ 5-carboxylatoamino-1-(5-O-phosphonato-D-ribosyl)imidazole(3-)  (intracellular)
   Genes: SbBS512_E0451 or MetaCyc_GI0O_449_MONOMER

89. ATP:ADP phosphatransferase, EC 2.4.2.12, 2.7.4.6, 3.6.4.10
   ATP + ADP ⇌ ATP + ADP  (intracellular)
   Genes: SbBS512_E2893 or SbBS512_E1877 or SbBS512_E2130

90. ATP:AMP phosphotransferase, EC 2.7.4.3
   AMP + ATP ⇌ 2 ADP  (intracellular)
   Genes: SbBS512_E0406 or MetaCyc_GI0O_402_MONOMER

91. ATP:IDP phosphotransferase, EC 2.7.4.6
   H(+) + ATP + IDP ⇌ ITP(3-) + ADP  (intracellular)
   Genes: SbBS512_E2893

92. 5-hydroxyisourate amidohydrolase, EC 3.5.2.17
   H(+) + 5-hydroxy-2-oxo-4-ureido-2,5-dihydro-1H-imidazole-5-carboxylate ⇌ 5-hydroxyisouric acid + H2O  (intracellular)
   Genes: SbBS512_E0913

93. guanosine 3'-diphosphate 5'-triphosphate 5'-phosphohydrolase, EC 3.6.1.11, 3.6.1.40
   2 H(+) + guanosine 3',5'-bis(diphosphate) + phosphate ⇌ H(+) + guanosine 3'-diphosphate 5'-triphosphate + H2O  (intracellular)
   Genes: SbBS512_E2876 or SbBS512_E4142 or MetaCyc_GI0O_4140_MONOMER

94. ATP:GTP 3'-diphosphotransferase, EC 2.7.6.5
   H(+) + AMP + guanosine 3'-diphosphate 5'-triphosphate ⇌ ATP + GTP  (intracellular)
   Genes: SbBS512_E3089 or MetaCyc_GI0O_3087_MONOMER

95. P1,P4-bis(5'-adenosyl)-tetraphosphate nucleotidebisphosphohydrolase, EC 3.6.1.41
   2 H(+) + 2 ADP ⇌ P(1),P(4)-bis(5'-adenosyl) tetraphosphate(4-) + H2O  (intracellular)
   Genes: SbBS512_E0043 or MetaCyc_GI0O_43_MONOMER

96. 2',3'-Cyclic GMP 3'-nucleotidohydrolase, EC 3.1.4.16
   H2O + 2',3'-cyclic GMP ⇌ H(+) + 3'-GMP  (intracellular)
   Genes: SbBS512_E4754

97. 2',3'-Cyclic AMP 3'-nucleotidohydrolase, EC 3.1.4.16
   H2O + 2',3'-cyclic AMP ⇌ H(+) + 3'-AMP  (intracellular)
   Genes: SbBS512_E4754

98. ATP phosphohydrolase, EC 3.6.3.6
   H2O + ATP ⇌ H(+) + ADP + phosphate  (intracellular)
   Genes: SbBS512_E3092 or MetaCyc_GI0O_2355_MONOMER or MetaCyc_GI0O_852_MONOMER or MetaCyc_GI0O_3543_MONOMER or MetaCyc_GI0O_4171_MONOMER or MetaCyc_GI0O_4694_MONOMER

99. ATP:dIDP phosphotransferase, EC 2.7.4.6
   dIDP + ATP ⇌ dITP + ADP  (intracellular)
   Genes: SbBS512_E2893

100. ATP:adenosine 5'-phosphotransferase, EC 2.7.1.20, 2.7.1.74
   H(+) + AMP + ADP ⇌ adenosine + ATP  (intracellular)
   Genes: SbBS512_A0223 or SbBS512_E0415 or SbBS512_E2667 or SbBS512_E3130 or SbBS512_E4917

101. Adenosine 5'-monophosphate phosphohydrolase, EC 3.1.3.1, 3.1.3.2, 3.1.3.31, 3.1.3.5, 3.1.3.6, 3.6.1.11, 3.6.1.5, 3.6.1.9
   adenosine + phosphate ⇌ AMP + H2O  (intracellular)
   Genes: SbBS512_A0223 or SbBS512_E0415 or SbBS512_E2667 or SbBS512_E3130 or SbBS512_E4917

Subsystem: Purine metabolism